Malonyl-CoA biosynthesis in Pedobacter africanus

Class: Lipid metabolism. Proteins placed by automatic annotation (unreviewed entries).

Sub-pathway: malonyl-CoA from acetyl-CoA
Step 1 of 1: biotin carboxylase (EC 6.3.4.14). Genes: SAMN04488524_2665 (A0A1W2BVW0)
  N(6)-biotinyl-L-lysyl-[protein] + hydrogencarbonate + ATP = N(6)-carboxybiotinyl-L-lysyl-[protein] + ADP + phosphate + H(+) [RHEA:13501]
Step 1 of 1: acetyl-CoA carboxytransferase (EC 2.1.3.15). Genes: accA (SAMN04488524_1493, A0A1W2AK30), accD (SAMN04488524_4250, A0A1W2DXY0)
  N(6)-carboxybiotinyl-L-lysyl-[protein] + acetyl-CoA = N(6)-biotinyl-L-lysyl-[protein] + malonyl-CoA [RHEA:54728]

Not placed at a step:
Other members. Genes: SAMN04488524_0893 (A0A1W1ZQL6)
